Pathway: Polyketide sugar unit biosynthesis - Rheinheimera sp. D18
KEGG pathway rhh00523
Organism: Rheinheimera sp. D18 (Prokaryotes > Bacteria > other Gammaproteobacteria > Rheinheimera)
Genes are placed on KEGG's reference pathway by orthology. The organism may not use every step.
Class: Metabolism > Metabolism of terpenoids and polyketides

dTDP-L-Rha biosynthesis, Glc-1P => dTDP-L-Rha (module M00793, complete in this genome):
(1) D-Glucose 1-phosphate => dTDP-glucose. dTTP + D-Glucose 1-phosphate <=> Diphosphate + dTDP-glucose (R02328, EC 2.7.7.24). Catalysed by glucose-1-phosphate thymidylyltransferase: rfbA (E0Z06_09945).
(2) dTDP-glucose => dTDP-4-oxo-6-deoxy-D-glucose. dTDP-glucose <=> dTDP-4-oxo-6-deoxy-D-glucose + H2O (R06513, EC 4.2.1.46). Catalysed by dTDP-glucose 4,6-dehydratase: rfbB (E0Z06_09950).
(3) dTDP-4-oxo-6-deoxy-D-glucose <=> dTDP-4-dehydro-beta-L-rhamnose (R06514, EC 5.1.3.13). Catalysed by dTDP-4-dehydrorhamnose 3,5-epimerase: rfbC (E0Z06_09870), rfbC (E0Z06_09940), rfbC (E0Z06_10325).
(4) dTDP-4-dehydro-beta-L-rhamnose => dTDP-L-rhamnose. dTDP-L-rhamnose + NADP+ <=> dTDP-4-dehydro-beta-L-rhamnose + NADPH + H+ (R02777, EC 1.1.1.133). Catalysed by dTDP-4-dehydrorhamnose reductase: E0Z06_09875, rfbD (E0Z06_09935).

Compounds on the reference map, across all species:
D-Glucose 1-phosphate; dTDP-4-dehydro-beta-L-rhamnose; dTDP-glucose; dTDP-6-deoxy-beta-L-talose; dTDP-L-rhamnose; dTDP-4-amino-4,6-dideoxy-D-glucose; dTDP-D-glucuronate; dTDP-3,4-dioxo-2,6-dideoxy-D-glucose; dTDP-D-fucose; dTDP-4-dimethylamino-4,6-dideoxy-5-C-methyl-D-allose; dTDP-4-oxo-5-C-methyl-L-rhamnose; dTDP-4-amino-4,6-dideoxy-5-C-methyl-D-allose; dTDP-4-oxo-6-deoxy-D-glucose; dTDP-3-oxo-6-deoxy-D-glucose; dTDP-3-oxo-4,6-dideoxy-D-glucose; dTDP-3-amino-3,4,6-trideoxy-D-glucose; dTDP-D-desosamine; dTDP-6-deoxy-D-allose; dTDP-3-methyl-4-oxo-2,6-dideoxy-L-allose; dTDP-L-mycarose; Maltol; dTDP-L-megosamine; dTDP-L-olivose; dTDP-L-oleandrose; dTDP-4-oxo-2,6-dideoxy-D-glucose; dTDP-3-amino-3,6-dideoxy-D-glucose; dTDP-4-oxo-6-deoxy-D-allose; dTDP-4-oxo-2,6-dideoxy-L-mannose; dTDP-4-oxo-2,6-dideoxy-D-allose; dTDP-D-mycaminose; dTDP-3-amino-2,3,6-trideoxy-4-keto-D-glucose; dTDP-5-dimethyl-L-lyxose; dTDP-3-oxo-2,6-dideoxy-D-glucose; dTDP-2,6-dideoxy-D-kanosamine; dTDP-D-angolosamine; dTDP-4-oxo-2,3,6-trideoxy-D-glucose; dTDP-4-amino-2,3,4,6-tetradeoxy-D-glucose; dTDP-D-forosamine; dTDP-3-methyl-4-oxo-2,6-dideoxy-D-glucose; dTDP-3-amino-3,6-dideoxy-alpha-D-galactopyranose; dTDP-3-dimethylamino-3,6-dideoxy-alpha-D-galactopyranose; dTDP-3-dehydro-6-deoxy-alpha-D-galactopyranose; dTDP-3-acetamido-3,6-dideoxy-alpha-D-galactopyranose; dTDP-alpha-D-fucofuranose; dTDP-3-O-methyl-4-oxo-2,6-dideoxy-L-mannose; dTDP-3-N,N-dimethylamino-2,3,6-trideoxy-4-keto-D-glucose; dTDP-3-N,N-dimethylamino-4-oxo-2,3,6-trideoxy-L-allose; dTDP-4-hydroxyamino-4,6-dideoxy-alpha-D-glucose; dTDP-4-deoxy-4-thio-alpha-D-digitoxose; dTDP-3-O-methyl-beta-L-rhamnose; dTDP-4-oxo-alpha-D-xylose; dTDP-4-oxo-2-deoxy-alpha-D-pentos-2-ene; dTDP-4-oxo-2-deoxy-beta-L-xylose; dTDP-4-amino-2,4-dideoxy-beta-L-xylose; dTDP-4-methylamino-2,4-dideoxy-beta-L-xylose; dTDP-4-ethylamino-3-O-methyl-2,4-dideoxy-L-threo-pentopyranose; dTDP-3-methyl-4-oxo-alpha-D-ribopyranose; dTDP-madurosamine

Modules complete in this genome:
* dTDP-L-Rha biosynthesis, Glc-1P => dTDP-L-Rha (M00793)

Related pathways:
* Novobiocin biosynthesis; Amino sugar and nucleotide sugar metabolism; Streptomycin biosynthesis
